# Coenzyme metabolism > iron-sulfur cluster assembly machinery > mitochondrial ISC system > export machinery

Organism: Lactuca sativa
Source: MapMan bin assignment (PLAZA 5.0)

Coenzyme metabolism > iron-sulfur cluster assembly machinery > mitochondrial ISC system > export machinery > transport protein (ATM) (2):
Lsat_1_v5_gn_9_15441, Lsat_1_v5_gn_5_176940

Coenzyme metabolism > iron-sulfur cluster assembly machinery > mitochondrial ISC system > export machinery > sulfhydryl oxidase (ERV1) (1):
Lsat_1_v5_gn_9_112480

Identifier: 7.11.2.3
Parent bin: Coenzyme metabolism > iron-sulfur cluster assembly machinery > mitochondrial ISC system
Child terms with annotated genes: Coenzyme metabolism > iron-sulfur cluster assembly machinery > mitochondrial ISC system > export machinery > transport protein (ATM) (2); Coenzyme metabolism > iron-sulfur cluster assembly machinery > mitochondrial ISC system > export machinery > sulfhydryl oxidase (ERV1) (1)
